# Photosynthesis > photophosphorylation > cytochrome b6/f complex > assembly

Organism: Arabidopsis thaliana
Source: MapMan bin assignment (MapMan store resource 532)

Photosynthesis > photophosphorylation > cytochrome b6/f complex > assembly > CCB cytochrome b6 maturation system (system IV) (4):
- CCB1 (cofactor assembly of complex C)
- HCF208 (chaperone (DUF2930))
- CCB3 (cofactor assembly, complex C (B6F))
- CCB4 (cofactor assembly of complex C)

Photosynthesis > photophosphorylation > cytochrome b6/f complex > assembly > CCS cytochrome f/c6 maturation system (system II) (3):
ccsA, CcdA, AT1G49380

Photosynthesis > photophosphorylation > cytochrome b6/f complex > assembly > assembly factor (HCF153) (1):
- HCF153 (high chlorophyll fluorescence 153)

Photosynthesis > photophosphorylation > cytochrome b6/f complex > assembly > assembly factor (HCF222) (1):
- AT5G15802 (chaperone)

Photosynthesis > photophosphorylation > cytochrome b6/f complex > assembly > assembly factor (HCF164) (1):
- HCF164 (Thioredoxin superfamily protein)

Photosynthesis > photophosphorylation > cytochrome b6/f complex > assembly > assembly factor (DAC) (1):
DAC

Identifier: 1.1.2.9
Parent bin: Photosynthesis > photophosphorylation > cytochrome b6/f complex
Child terms with annotated genes: Photosynthesis > photophosphorylation > cytochrome b6/f complex > assembly > CCB cytochrome b6 maturation system (system IV) (4); Photosynthesis > photophosphorylation > cytochrome b6/f complex > assembly > CCS cytochrome f/c6 maturation system (system II) (3); Photosynthesis > photophosphorylation > cytochrome b6/f complex > assembly > assembly factor (HCF153) (1); Photosynthesis > photophosphorylation > cytochrome b6/f complex > assembly > assembly factor (HCF222) (1); Photosynthesis > photophosphorylation > cytochrome b6/f complex > assembly > assembly factor (HCF164) (1); Photosynthesis > photophosphorylation > cytochrome b6/f complex > assembly > assembly factor (DAC) (1)
